Organism: Terriglobus roseus DSM 18391. Proteins placed by automatic annotation (unreviewed entries).

Sub-pathway: menaquinol from 1,4-dihydroxy-2-naphthoate
Step 2 of 2: demethylmenaquinone methyltransferase (EC 2.1.1.163). Genes: menG (Terro_0768, I3ZCY2)
  a 2-demethylmenaquinol + S-adenosyl-L-methionine = a menaquinol + S-adenosyl-L-homocysteine + H(+) [RHEA:42640]

Not placed at a step:
Member: aminodeoxyfutalosine synthase (EC 2.5.1.120). Genes: mqnE (Terro_1502, I3ZEZ1)
  3-[(1-carboxyvinyl)-oxy]benzoate + S-adenosyl-L-methionine + H2O = 6-amino-6-deoxyfutalosine + hydrogencarbonate + L-methionine + H(+) [RHEA:33075]
Member: cyclic dehypoxanthinyl futalosine synthase (EC 1.21.98.1). Genes: mqnC (Terro_1049, I3ZDQ2)
  dehypoxanthine futalosine + S-adenosyl-L-methionine = cyclic dehypoxanthinylfutalosinate + 5'-deoxyadenosine + L-methionine + H(+) [RHEA:33083]
Member: 5,8-dihydroxy-2-naphthoate synthase (EC 4.1.99.29). Genes: mqnD (Terro_1521, I3ZF10)
  cyclic dehypoxanthinylfutalosinate = 1,4-dihydroxy-6-naphthoate + dihydroxyacetone [RHEA:33087]
Member: chorismate dehydratase (EC 4.2.1.151). Genes: mqnA (Terro_0961, I3ZDG4)
  chorismate = 3-[(1-carboxyvinyl)-oxy]benzoate + H2O [RHEA:40051]
Other members. Genes: Terro_1602 (I3ZF90)

Pathway: menaquinone biosynthesis (quinol/quinone metabolism) in Terriglobus roseus DSM 18391.
